Peroxisome - Pungitius pungitius (ninespine stickleback)
KEGG pathway ppug04146
Organism: Pungitius pungitius (ninespine stickleback) (Eukaryotes > Animals > Fishes > other Teleostei)
Projected from a reference pathway through KEGG orthologs, so not all of it need apply to this organism.
Class: Cellular Processes > Transport and catabolism

Interactions and regulation (reference wiring, genes placed by orthology):
- Key: -> activation, -| inhibition, => induced expression, =| repressed expression, --- binding, -+- dissociation, ..> indirect effect, -/- lost interaction, ... state change.
- pex1 is linked to pex6 (relation type not given)
- pex6 is linked to pex26 (relation type not given)
- pex7 is linked to pex5/pex5lb/pex5la (relation type not given)
- pex5/pex5lb/pex5la is linked to pex14 (relation type not given)
- pex13 is linked to pex14 (relation type not given)

Genes:
- idh2 (119195658): isocitrate dehydrogenase [NADP], mitochondrial [K00031; EC 1.1.1.42]
- 119196071: isocitrate dehydrogenase [NADP], mitochondrial-like [K00031; EC 1.1.1.42]
- idh1 (119228949): isocitrate dehydrogenase [NADP] cytoplasmic [K00031; EC 1.1.1.42]
- xdh (119212539): xanthine dehydrogenase/oxidase [K00106; EC 1.17.1.4, 1.17.3.2]
- acox1 (119217344): acyl-CoA oxidase [K00232; EC 1.3.3.6]
- acox3 (119222684): acyl-CoA oxidase [K00232; EC 1.3.3.6]
- ddo (119228111): D-aspartate oxidase [K00272; EC 1.4.3.1]
- 119224724: D-amino-acid oxidase-like [K00273; EC 1.4.3.3]
- pipox (119226536): peroxisomal sarcosine oxidase isoform X1 [K00306; EC 1.5.3.1, 1.5.3.7]
- paox (119214616): N1-acetylpolyamine oxidase [K00308; EC 1.5.3.13]
- phyh (119210075): phytanoyl-CoA hydroxylase [K00477; EC 1.14.11.18]
- cratb (119219624): carnitine O-acetyltransferase [K00624; EC 2.3.1.7]
- zgc:154046 (119225064): carnitine O-acetyltransferase [K00624; EC 2.3.1.7]
- crata (119226630): carnitine O-acetyltransferase [K00624; EC 2.3.1.7]
- 119193948: bile acid-CoA:amino acid N-acyltransferase [K00659; EC 2.3.1.65, 3.1.2.27, 3.1.2.2]
- agps (119228795): alkyldihydroxyacetonephosphate synthase [K00803; EC 2.5.1.26]
- agxtb (119209223): alanine--glyoxylate and serine--pyruvate aminotransferase b [K00830; EC 2.6.1.44, 2.6.1.45, 2.6.1.51]
- agxta (119217007): alanine--glyoxylate and serine--pyruvate aminotransferase a [K00830; EC 2.6.1.44, 2.6.1.45, 2.6.1.51]
- mvk (119225257): mevalonate kinase [K00869; EC 2.7.1.36]
- mlycd (119195593): malonyl-CoA decarboxylase [K01578; EC 4.1.1.9]
- hmgcll1 (119214088): hydroxymethylglutaryl-CoA lyase [K01640; EC 4.1.3.4]
- hmgcl (119227971): hydroxymethylglutaryl-CoA lyase [K01640; EC 4.1.3.4]
- amacr (119226892): alpha-methylacyl-CoA racemase [K01796; EC 5.1.99.4]
- acsl3b (119209386): long-chain-fatty-acid---CoA ligase [K01897; EC 6.2.1.3]
- acsl4a (119210104): long-chain-fatty-acid---CoA ligase [K01897; EC 6.2.1.3]
- 119210589: long-chain-fatty-acid---CoA ligase [K01897; EC 6.2.1.3]
- acsl3a (119211147): long-chain-fatty-acid---CoA ligase [K01897; EC 6.2.1.3]
- acsl5 (119212904): long-chain-fatty-acid---CoA ligase [K01897; EC 6.2.1.3]
- acsl6 (119215125): long-chain-fatty-acid---CoA ligase [K01897; EC 6.2.1.3]
- acsl1a (119218158): long-chain-fatty-acid---CoA ligase [K01897; EC 6.2.1.3]
- acsl2 (119224552): long-chain-fatty-acid---CoA ligase [K01897; EC 6.2.1.3]
- nudt13 (119212564): NAD+ diphosphatase [K03426; EC 3.6.1.22]
- nudt12 (119224879): NAD+ diphosphatase [K03426; EC 3.6.1.22]
- cat (119196562): catalase [K03781; EC 1.11.1.6]
- sod2 (119194694): superoxide dismutase [Mn], mitochondrial isoform X1 [K04564; EC 1.15.1.1]
- sod1 (119215178): superoxide dismutase, Cu-Zn family [K04565; EC 1.15.1.1]
- abcd1 (119222844): ATP-binding cassette, subfamily D (ALD), member 1 [K05675; EC 7.6.2.4]
- 119210573: ATP-binding cassette, subfamily D (ALD), member 2 [K05676; EC 7.6.2.4]
- abcd3a (119198506): ATP-binding cassette, subfamily D (ALD), member 3 [K05677; EC 7.6.2.4]
- abcd4 (119194792): ATP-binding cassette, subfamily D (ALD), member 4 [K05678; EC 7.6.2.8]
- crot (119197977): carnitine O-octanoyltransferase [K05940; EC 2.3.1.137]
- 119197978: carnitine O-octanoyltransferase [K05940; EC 2.3.1.137]
- pex2 (119198854): peroxin-2 [K06664; EC 2.3.2.27, 2.3.2.36]
- acaa1 (119217976): acetyl-CoA acyltransferase 1 [K07513; EC 2.3.1.16]
- ehhadh (119228649): peroxisomal bifunctional enzyme [K07514; EC 4.2.1.17, 1.1.1.35, 5.3.3.8]
- pecr (119209200): peroxisomal trans-2-enoyl-CoA reductase [K07753; EC 1.3.1.38]
- ephx2 (119220354): soluble epoxide hydrolase / lipid-phosphate phosphatase [K08726; EC 3.3.2.10, 3.1.3.76]
- 119195447: solute carrier family 27 (fatty acid transporter), member 2 [K08746; EC 6.2.1.-, 6.2.1.3]
- zgc:101540 (119196645): solute carrier family 27 (fatty acid transporter), member 2 [K08746; EC 6.2.1.-, 6.2.1.3]
- zgc:158482 (119225672): solute carrier family 27 (fatty acid transporter), member 2 [K08746; EC 6.2.1.-, 6.2.1.3]
- 119225681: solute carrier family 27 (fatty acid transporter), member 2 [K08746; EC 6.2.1.-, 6.2.1.3]
- scp2a (119209084): sterol carrier protein 2 [K08764; EC 2.3.1.176]
- dhrs4 (119221917): dehydrogenase/reductase SDR family member 4 [K11147; EC 1.1.-.-]
- prdx5 (119215195): peroxiredoxin 5 [K11187; EC 1.11.1.24]
- hao1 (119219872): (S)-2-hydroxy-acid oxidase [K11517; EC 1.1.3.15]
- hao2 (119228952): (S)-2-hydroxy-acid oxidase [K11517; EC 1.1.3.15]
- acot8 (119194178): acyl-CoA thioesterase 8 [K11992; EC 3.1.2.27]
- hacl1 (119198104): 2-hydroxyacyl-CoA lyase [K12261; EC 4.1.2.63]
- hsd17b4 (119225552): (3R)-3-hydroxyacyl-CoA dehydrogenase / 3a,7a,12a-trihydroxy-5b-cholest-24-enoyl-CoA hydratase / enoyl-CoA hydratase 2 [K12405; EC 1.1.1.-, 4.2.1.107, 4.2.1.119]
- ech1 (119213458): Delta3,5-Delta2,4-dienoyl-CoA isomerase [K12663; EC 5.3.3.21]
- decr2 (119212674): 2,4-dienoyl-CoA reductase [(3E)-enoyl-CoA-producing], peroxisomal [K13237; EC 1.3.1.124]
- eci2 (119198449): Delta3-Delta2-enoyl-CoA isomerase [K13239; EC 5.3.3.8]
- pmvk (119197562): phosphomevalonate kinase [K13273; EC 2.7.4.2]
- prdx1 (119209091): peroxiredoxin 1 [K13279; EC 1.11.1.24]
- prdx2 (119217755): peroxiredoxin 1 [K13279; EC 1.11.1.24]
- 119197277: glutathione S-transferase kappa 1 [K13299; EC 2.5.1.18]
- pex3 (119195220): peroxin-3 [K13336]
- pex19 (119207113): peroxin-19 [K13337]
- pex1 (119219537): peroxin-1 [K13338; EC 3.6.4.-]
- pex6 (119217874): peroxin-6 [K13339; EC 3.6.4.-]
- pex26 (119211299): peroxin-26 [K13340]
- pex7 (119195252): peroxin-7 [K13341]
- pex5 (119197223): peroxin-5 [K13342]
- pex5lb (119209398): peroxin-5 [K13342]
- pex5la (119216264): peroxin-5 [K13342]
- pex14 (119222466): peroxin-14 [K13343]
- pex13 (119214275): peroxin-13 [K13344]
- pex12 (119220290): peroxin-12 [K13345]
- pex10 (119222616): peroxin-10 [K13346; EC 2.3.2.27]
- pxmp2 (119225332): peroxisomal membrane protein 2 [K13347]
- mpv17 (119195091): protein Mpv17 [K13348]
- mpv17l2 (119217179): protein Mpv17 [K13348]
- si:ch211-120k19.1 (119197732): Mpv17-like protein [K13349]
- 119217753: Mpv17-like protein [K13349]
- mpv17l (119220815): Mpv17-like protein [K13349]
- pxmp4 (119229692): peroxisomal membrane protein 4 [K13350]
- pex11a (119195923): peroxin-11A [K13351]
- pex11b (119218819): peroxin-11B [K13352]
- pex11g (119216479): peroxin-11C [K13353]
- slc25a17 (119219958): solute carrier family 25 (peroxisomal adenine nucleotide transporter), member 17 [K13354]
- slc25a17l (119220158): solute carrier family 25 (peroxisomal adenine nucleotide transporter), member 17 [K13354]
- nudt19 (119197639): acyl-coenzyme A diphosphatase NUDT19, mitochondrial [K13355; EC 3.6.1.77]
- far1 (119195767): alcohol-forming fatty acyl-CoA reductase [K13356; EC 1.2.1.84]
- si:dkey-97m3.1 (119210352): alcohol-forming fatty acyl-CoA reductase [K13356; EC 1.2.1.84]
- nudt7 (119195836): peroxisomal coenzyme A diphosphatase NUDT7 [K17879; EC 3.6.1.77]
